eriodictyol C-glucosylation

Organism: Trifolium pratense
Source: RedcloverCyc enzyme list, placed on PMN pathways by enzyme name (computationally predicted pathway/genome database)

Identifier: PWY-7188
Synonyms: eriodictyol C-glucosylation
Pathway class: Flavone Biosynthesis
Linked pathways: (2S)-eriodictyol -> luteolin biosynthesis
Expected taxonomic range: Viridiplantae
Expected taxonomic range: Viridiplantae
References: PMID 17404902, 1824129, 16651765, 12026171, 11172671, 20647377, 19411659, 16494903

Summary (from the reference record of this pathway):
C-glycosides are widespread in the plant kingdom and have been shown to occur in at least 20 families of angiosperms. Moreover, they have also been found in insects and microbes [PMID 17404902] and are attributed to a broad range of biological activities. They act as antioxidants [PMID 1824129], show antimicrobial activity [PMID 16651765], facilitate mycorrhizal symbioses [PMID 12026171], screen and protect from UV and are valuable agents in preventing lipoprotein oxidation and cancer development [PMID 11172671] in humans. C-glycosideflavonoids represent the largest group of C-glycosides and are especially dominant in cereals such as maize, wheat and rice [PMID 17404902]. The special attachment of the aglycone directly to the C1 of the pyranose ring of a sugar confers high structural stability to the C-glycosides which even withstand acidic treatment. The pathway has been shown to proceed via 2-hydroxyflavanone precursors. This first committed reaction of the pathway is catalyzed by a flavanone 2-hydroxylase which hydoxylates the corresponding flavanones [PMID 20647377]. The C-glycosyltransferase only acts on the open form of the 2-hydroxyflavanones, i.e. dibenzoylmethane tautomers which are subsequently glycosylated in either the 6C or 8C position of the A ring [PMID 19411659]. In vitro experiments showed that upon acidic treatment the 2-hydroxyflavanone glucosides were dehydrated to the corresponding flavones forming a mixture of 6C and 8C-glycosylflavones. However, in planta experiments demonstrated the existence of a C-glycosylflavanone dehydratase which preferentially catalyzed the formation of 6C-glycosylflavones [PMID 19411659]. C-glycosylflavones extracted from rice revealed a pattern of β-D-glucose attached to 6C and β-D-arabinopyranose attached to 8C of the A-ring whereas in wheat the pattern was β-D-glucose in 6C and β-D-xylopyranose in the 8C position [PMID 16494903]. To date the characterized C-glycosyltransferases only act on UDP-α-D-glucose in vitro [PMID 19411659] and the question whether or not one or more C-glycosyltransferases are involved in the pathway remains to be shown. Besides orientin and isoorientin various other C-glycosylflavones in cereals are produced from either (2S)-naringenin (see C-glycosylflavone biosynthesis I) or (2S)-pinocembrin (see C-glycosylflavone biosynthesis III).

Steps:
1. (2S)-eriodictyol + a reduced [NADPH-hemoprotein reductase] + dioxygen + H+ => 2-hydroxyeriodictyol + an oxidized [NADPH-hemoprotein reductase] + H2O (EC 1.14.14.162; RXN-14077)
   no enzyme is linked to this step in the database
2. 2-hydroxyeriodictyol <=> 1-(3,4-dihydroxyphenyl)-3-(2,4,6-trihydroxyphenyl)propane-1,3-dione + H+ (RXN-14078; spontaneous)
3. UDP-α-D-glucose + 1-(3,4-dihydroxyphenyl)-3-(2,4,6-trihydroxyphenyl)propane-1,3-dione => 1-(3,4-dihydroxyphenyl)-3-(3-C-glucosyl-2,4,6-trihydroxyphenyl)propane-1,3-dione + UDP + H+ (EC 2.4.1.360; RXN-14079)
   enzyme: 1-(3,4-dihydroxyphenyl)-3-(2,4,6-trihydroxyphenyl)propane-1,3-dione 3-C-glucosyltransferase, encoded by TP57577_TGAC_V2_GENE39983, TP57577_TGAC_V2_GENE2252
4. 1-(3,4-dihydroxyphenyl)-3-(3-C-glucosyl-2,4,6-trihydroxyphenyl)propane-1,3-dione => isoorientin + H2O (EC 4.2.1.M14; RXN-14081)
   no enzyme is linked to this step in the database
5. 1-(3,4-dihydroxyphenyl)-3-(3-C-glucosyl-2,4,6-trihydroxyphenyl)propane-1,3-dione => orientin + H2O (EC 4.2.1.M14; RXN-14082)
   no enzyme is linked to this step in the database
   follows step 3

Genes (2): TP57577_TGAC_V2_GENE39983, TP57577_TGAC_V2_GENE2252
